Fructose and mannose metabolism in Stomatobaculum longum ACC2
Subsystem of AGORA2 Stomatobaculum longum ACC2, a genome-scale metabolic model of Stomatobaculum longum ACC2, version 2.01. It holds 4 reactions and 5 genes.

reaction | equation | compartment | EC | gene rule | PMID
D-Fructose 1-Phosphate D-Glyceraldehyde-3-Phosphate-Lyase | D-Fructose 1-phosphate ⇌ Dihydroxyacetone phosphate + D-Glyceraldehyde | cytosol | 4.1.2.13 | fba | -
Hexokinase (D-Fructose:ATP) | ATP + D-Fructose → ADP + D-Fructose 6-phosphate + H+ | cytosol | 2.7.1.1, 2.7.1.4 | HMPREF9623_RS03790 | -
Mannose-1-Phosphate Guanylyltransferase (GDP) | GDP + H+ + D-Mannose 1-phosphate → GDP-alpha-D-mannose(2-) + phosphate | cytosol | 2.7.7.22 | HMPREF9623_RS02160 | -
Phosphomannomutase | D-Mannose 1-phosphate ⇌ D-Mannose 6-phosphate | cytosol | 5.4.2.8 | HMPREF9623_RS05220 or HMPREF9623_RS00020 | -

Genes: fba, HMPREF9623_RS03790, HMPREF9623_RS02160, HMPREF9623_RS05220, HMPREF9623_RS00020